TRNA-queuosine biosynthesis in Schwartzia succinivorans DSM 10502

Class: tRNA modification. Proteins placed by automatic annotation (unreviewed entries).

Member: preQ1 synthase (EC 1.7.1.13). Genes: queF (SAMN02745190_00274, A0A1M4SWE6)
  7-aminomethyl-7-carbaguanine + 2 NADP(+) = 7-cyano-7-carbaguanine + 2 NADPH + 3 H(+) [RHEA:13409]
Member: tRNA-guanosine(34) preQ1 transglycosylase (EC 2.4.2.29). Genes: tgt (SAMN02745190_00956, A0A1M4VBR0)
  7-aminomethyl-7-carbaguanine + guanosine(34) in tRNA = 7-aminomethyl-7-carbaguanosine(34) in tRNA + guanine [RHEA:24104]
Member: S-adenosylmethionine:tRNA ribosyltransferase-isomerase (EC 2.4.99.17). Genes: queA (SAMN02745190_00721, A0A1M4UMY9)
  7-aminomethyl-7-carbaguanosine(34) in tRNA + S-adenosyl-L-methionine = epoxyqueuosine(34) in tRNA + adenine + L-methionine + 2 H(+) [RHEA:32155]
Member: epoxyqueuosine reductase (EC 1.17.99.6). Genes: queH (SAMN02745190_00719, A0A1M4UN31)
  epoxyqueuosine(34) in tRNA + AH2 = queuosine(34) in tRNA + A + H2O [RHEA:32159]
